# Methane metabolism - Acetobacter pomorum
KEGG pathway apom00680
Organism: Acetobacter pomorum (Prokaryotes > Bacteria > Alphaproteobacteria > Acetobacter)
The steps and any description are KEGG's general ones. This genome's genes are matched to them by orthology.
Only part of this genome's gene assignments is listed here.
Class: Metabolism > Energy metabolism

Methane is metabolized principally by methanotrophs and methanogens in the global carbon cycle. Methanotrophs consume methane as the only source of carbon, while methanogens produce methane as a metabolic byproduct. Methylotrophs, which are microorganisms that can obtain energy for growth by oxidizing one-carbon compounds, such as methanol and methane, are situated between methanotrophs and methanogens. Methanogens can obtain energy for growth by converting a limited number of substrates to methane under anaerobic conditions. Three types of methanogenic pathways are known: CO2 to methane, methanol to methane, and acetate to methane. Methanogens use 2-mercaptoethanesulfonate (CoM; coenzyme M) as the terminal methyl carrier in methanogenesis and have four enzymes for CoM biosynthesis. Coenzyme B-Coenzyme M heterodisulfide reductase (Hdr), requiring for the final reaction steps of methanogenic pathway, is divided into two types: cytoplasmic HdrABC in most methanogens and membrane-bound HdrED in Methanosarcina species. In methanotrophs and methyltrophs methane is oxidized to form formaldehyde, which is at the diverging point for further oxidation to CO2 for energy source and assimilation for biosynthesis. There are three pathways that convert formaldehyde to C2 or C3 compounds: serine pathway, ribulose monophosphate pathway, and xylulose monophosphate pathway. The first two pathways are found in prokaryotes and the third is found in yeast. As a special case of methylotrophs, various amines can be used as carbon sources in trimethylamine metabolism.

Serine biosynthesis, glycerate-3P => serine (module M00020, complete in this genome):
(1) 3-Phospho-D-glycerate => 3-Phosphonooxypyruvate. 3-Phospho-D-glycerate + NAD+ <=> 3-Phosphonooxypyruvate + NADH + H+ (R01513, EC 1.1.1.95). Catalysed by D-3-phosphoglycerate dehydrogenase / 2-oxoglutarate reductase: CPF11_01480.
(2) 3-Phosphonooxypyruvate => O-Phospho-L-serine. O-Phospho-L-serine + 2-Oxoglutarate <=> 3-Phosphonooxypyruvate + L-Glutamate (R04173, EC 2.6.1.52). Catalysed by phosphoserine aminotransferase: CPF11_07230.
(3) O-Phospho-L-serine => L-Serine. O-Phospho-L-serine + H2O <=> L-Serine + Orthophosphate (R00582, EC 3.1.3.3). Catalysed by phosphoserine phosphatase: serB (CPF11_10575); phosphoserine / homoserine phosphotransferase: CPF11_13060.

Further reactions:
  Glycine => L-Serine. 5,10-Methylenetetrahydrofolate + Glycine + H2O <=> Tetrahydrofolate + L-Serine (R00945, EC 2.1.2.1). Catalysed by glycine hydroxymethyltransferase: glyA (CPF11_10540).
  D-Glycerate => 2-Phospho-D-glycerate. D-Glycerate + ATP <=> 2-Phospho-D-glycerate + ADP (R08572, EC 2.7.1.165). Catalysed by glycerate 2-kinase: CPF11_06920.
  2-Phospho-D-glycerate <=> Phosphoenolpyruvate. 2-Phospho-D-glycerate <=> Phosphoenolpyruvate + H2O (R00658, EC 4.2.1.11). Catalysed by enolase 1/2/3: CPF11_01940.
  Phosphoenolpyruvate => Oxaloacetate. Orthophosphate + Oxaloacetate <=> H2O + Phosphoenolpyruvate + CO2 (R00345, EC 4.1.1.31). Catalysed by phosphoenolpyruvate carboxylase: CPF11_11970.
  Acetate <=> Acetyl phosphate. ATP + Acetate <=> ADP + Acetyl phosphate (R00315, EC 2.7.2.1). Catalysed by acetate kinase: CPF11_12810.
  Acetyl phosphate <=> Acetyl-CoA. Acetyl-CoA + Orthophosphate <=> CoA + Acetyl phosphate (R00230, EC 2.3.1.8). Catalysed by phosphate acetyltransferase: CPF11_12805.
  Acetate <=> Acetyl-CoA. ATP + Acetate + CoA <=> AMP + Diphosphate + Acetyl-CoA (R00235, EC 6.2.1.1). Catalysed by acetyl-CoA synthetase: acs (CPF11_03925), acs (CPF11_05465).
  Glycerone phosphate <=> D-Fructose 1,6-bisphosphate. D-Fructose 1,6-bisphosphate <=> Glycerone phosphate + D-Glyceraldehyde 3-phosphate (R01068, EC 4.1.2.13). Catalysed by fructose-bisphosphate aldolase, class I: CPF11_05995.
  D-Fructose 1,6-bisphosphate => D-Fructose 6-phosphate. D-Fructose 1,6-bisphosphate + H2O <=> D-Fructose 6-phosphate + Orthophosphate (R00762, EC 3.1.3.11). Catalysed by fructose-1,6-bisphosphatase II / sedoheptulose-1,7-bisphosphatase: glpX (CPF11_09915).
  L-Serine => 5,10-Methylenetetrahydromethanopterin. L-Serine + 5,6,7,8-Tetrahydromethanopterin <=> 5,10-Methylenetetrahydromethanopterin + Glycine + H2O (R09099, EC 2.1.2.1). Catalysed by glycine hydroxymethyltransferase: glyA.
  2-Phospho-D-glycerate <=> 3-Phospho-D-glycerate (R01518, EC 5.4.2.12). Catalysed by 2,3-bisphosphoglycerate-independent phosphoglycerate mutase: CPF11_02510.
  Formate => CO2. Formate + NAD+ <=> H+ + CO2 + NADH (R00519, EC 1.17.1.9). Catalysed by formate dehydrogenase iron-sulfur subunit: fdxH (CPF11_12740).
  Methylamine => Formaldehyde. Methylamine + H2O + 2 Amicyanin <=> Formaldehyde + Ammonia + 2 Reduced amicyanin + 2 H+ (R00606, EC 1.4.9.1). Catalysed by methylamine dehydrogenase light chain: mauA (CPF11_05025); methylamine dehydrogenase heavy chain: CPF11_05040.
  S-(Hydroxymethyl)glutathione => S-Formylglutathione. S-(Hydroxymethyl)glutathione + NAD+ <=> S-Formylglutathione + NADH + H+ (R06983, EC 1.1.1.284). Catalysed by S-(hydroxymethyl)glutathione dehydrogenase / alcohol dehydrogenase: CPF11_01085.
  S-Formylglutathione => Formate. S-Formylglutathione + H2O <=> Formate + Glutathione (R00527, EC 3.1.2.12). Catalysed by S-formylglutathione hydrolase: fghA (CPF11_02355).

Modules complete in this genome:
  Serine biosynthesis, glycerate-3P => serine (M00020)
